93222.14 (emmamglass/ProbioticsAndWomensHealth): Pantothenate and CoA biosynthesis
Organism: Pandoraea sputorum
15 reactions and 24 genes.
The model file names no subsystems; reactions are grouped by the subsystem or pathway that their identifiers have in BiGG, VMH, KEGG or MetaCyc, so a group may be only a fragment of its pathway.
Gene identifiers with a prefix, such as pspu:NA29_20600, appear to be sequence matches in KEGG and can belong to other species.

reaction | equation | compartment | EC | gene rule | PMID
(R)-Pantoate:NADP+ 2-oxidoreductase | Pantoate + NADP <=> 2-Dehydropantoate + NADPH + H+ | cytosol | 1.1.1.169 | pspu:NA29_20600 or pspu:NA29_02870 or pspu:NA29_11685 | -
3-CH3-2-OXOBUTANOATE-OH-CH3-XFER-RXN | H2O + 3-Methyl-2-oxobutanoate + 5-10-Methylenetetrahydrofolate <=> Tetrahydrofolate + 2-Dehydropantoate | cytosol | 2.1.2.11 | pspu:NA29_24405 | -
CoA:apo-[acyl-carrier-protein] pantetheinephosphotransferase | apo-ACP + CoA <=> ACP + Adenosine 3-5-bisphosphate | cytosol | 2.7.8.-, 2.7.8.7 | ahm:TL08_17625 or pspu:NA29_25655 or pspu:NA29_25390 or pspu:NA29_24975 or nci:NCTC10296_00707 | -
Acetolactate Synthase | 2 Pyruvate + H+ => ALCTT + CO2 | cytosol | 2.2.1.6 | pspu:NA29_13290 or pox:MB84_18115 or pspu:NA29_13295 or rub:GBA63_11955 or pspu:NA29_22335 | -
2,3-Dihydroxy-3-Methylbutanoate:Nadp+ Oxidoreductase (Isomerizing) | NADPH + H+ + ALCTT <=> NADP + 2,3-Dihydroxy-isovalerate | cytosol | 1.1.1.86 | pspu:NA29_13300 | -
2,3-Dihydroxy-3-methylbutanoate hydro-lyase | 2,3-Dihydroxy-isovalerate => H2O + 3-Methyl-2-oxobutanoate | cytosol | 4.2.1.9 | pspu:NA29_22045 or pspu:NA29_22040 or pspu:NA29_12330 | -
ATP:pantothenate 4'-phosphotransferase | Pantetheine + ATP <=> Phosphopantetheine + ADP + H+ | cytosol | 2.7.1.33, 2.7.1.34 | pspu:NA29_06525 | -
Pantetheine-Phosphate Adenylyltransferase | ATP + Phosphopantetheine => Dephospho-CoA + PPi | cytosol | 2.7.7.3 | pspu:NA29_06965 | -
Dephospho-CoA nucleotidohydrolase | H2O + Dephospho-CoA <=> AMP + 2 H+ + Phosphopantetheine | cytosol | 3.6.1.9 | hco:LOKO_01610 | -
Dephospho-Coa Kinase | ATP + Dephospho-CoA => ADP + CoA + H+ | cytosol | 2.7.1.24 | asu:Asuc_0609 or pspu:NA29_01300 | -
ATP:pantothenate 4'-phosphotransferase | N-Pantothenoylcysteine + ATP <=> ADP + H+ + (R)-4'-Phosphopantothenoyl-L-cysteine | cytosol | 2.7.1.33 | pspu:NA29_06525 | -
N-[(R)-4'-Phosphopantothenoyl]-L-cysteine carboxy-lyase | (R)-4'-Phosphopantothenoyl-L-cysteine + H+ => Phosphopantetheine + CO2 | cytosol | 4.1.1.36 | pspu:NA29_24045 | -
ATP:pantothenate 4-phosphotransferase | PAN [extracellular] + H2O [cytosol] + ATP [cytosol] => ADP [cytosol] + Phosphate [cytosol] + H+ [cytosol] + PAN [cytosol] | several | - | - | -
ATP:pantothenate 4'-phosphotransferase | ATP + PAN <=> ADP + H+ + 4-phosphopantothenate | cytosol | 2.7.1.33 | pspu:NA29_06525 | -
(R)-4'-Phosphopantothenate:L-Cysteine Ligase | 4-phosphopantothenate + CTP + L-Cysteine => CMP + PPi + 2 H+ + (R)-4'-Phosphopantothenoyl-L-cysteine | cytosol | 6.3.2.5 | pspu:NA29_24045 | -

Genes: pspu:NA29_20600, pspu:NA29_02870, pspu:NA29_11685, pspu:NA29_24045, ahm:TL08_17625, pspu:NA29_25655, pspu:NA29_25390, pspu:NA29_24975, nci:NCTC10296_00707, pspu:NA29_22045, pspu:NA29_22040, pspu:NA29_12330, pspu:NA29_06965, hco:LOKO_01610, pspu:NA29_13290, pox:MB84_18115, pspu:NA29_13295, rub:GBA63_11955, pspu:NA29_22335, asu:Asuc_0609, pspu:NA29_01300, pspu:NA29_13300, pspu:NA29_24405, pspu:NA29_06525